A KEGG organism pathway
Organism: Ehrlichia sennetsu (Prokaryotes > Bacteria > Alphaproteobacteria > Ehrlichia)
Projected from a reference pathway through KEGG orthologs, so not all of it need apply to this organism.

[Interactions and regulation (reference wiring, genes placed by orthology)]
- beta-Lactam antibiotics inhibits NSE_0798 [tolC].
- beta-Lactam antibiotics indirectly activates NSE_0814 [ampG].

[Genes]
- NSE_0814: putative permease [K08218]
- NSE_0798: outer membrane efflux protein [K12340]

This pathway is beta-Lactam resistance - Ehrlichia sennetsu.
KEGG pathway nse01501
Class: Human Diseases > Drug resistance: antimicrobial
